Alpha-ribazole biosynthesis in Acanthopleuribacter pedis

Class: Nucleoside biosynthesis. Proteins placed by automatic annotation (unreviewed entries).

Sub-pathway: alpha-ribazole from 5,6-dimethylbenzimidazole
Step 1 of 2: nicotinate-nucleotide--dimethylbenzimidazole phosphoribosyltransferase (EC 2.4.2.21). Genes: cobT (J3U88_23675, A0A8J7QN68)
  5,6-dimethylbenzimidazole + nicotinate beta-D-ribonucleotide = alpha-ribazole 5'-phosphate + nicotinate + H(+) [RHEA:11196]
